Pathway: Chloroalkane and chloroalkene degradation - Alicyclobacillus cycloheptanicus
KEGG pathway acyc00625
Organism: Alicyclobacillus cycloheptanicus (Prokaryotes > Bacteria > Bacilli > Alicyclobacillus)
Derived from the reference map by orthology, which does not show that the pathway is active here.
Class: Metabolism > Xenobiotics biodegradation and metabolism

## Reactions
Chloroacetaldehyde => Chloroacetic acid. Chloroacetaldehyde + NAD+ + H2O <=> Chloroacetic acid + NADH + H+ (R05286, EC 1.2.1.3). Catalysed by aldehyde dehydrogenase (NAD+): JI721_09560.
trans-3-Chloro-2-propene-1-ol => trans-3-Chloroallyl aldehyde. trans-3-Chloro-2-propene-1-ol + NAD+ <=> trans-3-Chloroallyl aldehyde + NADH + H+ (R05233, EC 1.1.1.1). Catalysed by alcohol dehydrogenase: JI721_10315; alcohol dehydrogenase, propanol-preferring: JI721_09565, JI721_10315.
trans-3-Chloroallyl aldehyde => trans-3-Chloroacrylic acid. trans-3-Chloroallyl aldehyde + H2O <=> trans-3-Chloroacrylic acid + 2 H+ (R05237, EC 1.2.1.3). Catalysed by aldehyde dehydrogenase (NAD+): JI721_09560.
cis-3-Chloro-2-propene-1-ol => cis-3-Chloroallyl aldehyde. cis-3-Chloro-2-propene-1-ol + NAD+ <=> cis-3-Chloroallyl aldehyde + NADH + H+ (R05234, EC 1.1.1.1). Catalysed by alcohol dehydrogenase: JI721_10315; alcohol dehydrogenase, propanol-preferring: JI721_09565, JI721_10315.
cis-3-Chloroallyl aldehyde => cis-3-Chloroacrylic acid. cis-3-Chloroallyl aldehyde + H2O <=> cis-3-Chloroacrylic acid + 2 H+ (R05238, EC 1.2.1.3). Catalysed by aldehyde dehydrogenase (NAD+): JI721_09560.
